Organism: Avicennia marina
Source: MapMan bin assignment (PLAZA 5.0)

Zeaxanthin epoxidase (2):
MSTRG.23744, MSTRG.2882

Neoxanthin synthase (2):
MSTRG.15294, MSTRG.23575

Neoxanthin cofactor (2):
MSTRG.8047, MSTRG.8048

Neoxanthin cleavage protein (6):
MSTRG.13255, MSTRG.14273, MSTRG.15006, MSTRG.4207, MSTRG.6709, MSTRG.7494

Xanthoxin oxidase (1):
MSTRG.28041

Xanthoxin oxidase molybdopterin sulfurase (1):
MSTRG.7064

Aldehyde oxidase (2):
MSTRG.18489, MSTRG.21309

MapMan bin: Phytohormone action > abscisic acid > biosynthesis
Identifier: 11.1.1
Parent bin: Phytohormone action > abscisic acid
Child terms with annotated genes: Phytohormone action > abscisic acid > biosynthesis > zeaxanthin epoxidase (ABA1) (2); Phytohormone action > abscisic acid > biosynthesis > neoxanthin synthase (ABA4) (2); Phytohormone action > abscisic acid > biosynthesis > neoxanthin biosynthesis cofactor (NXD1) (2); Phytohormone action > abscisic acid > biosynthesis > neoxanthin cleavage protein (6); Phytohormone action > abscisic acid > biosynthesis > xanthoxin oxidase (ABA2) (1); Phytohormone action > abscisic acid > biosynthesis > xanthoxin oxidase molybdopterin sulfurase (ABA3) (1); Phytohormone action > abscisic acid > biosynthesis > abscisic aldehyde oxidase (2)
